Organism: Legionella quinlivanii. Proteins placed by automatic annotation (unreviewed entries).

Sub-pathway: CDP-diacylglycerol from sn-glycerol 3-phosphate
Step 3 of 3: phosphatidate cytidylyltransferase (EC 2.7.7.41). Genes: Lqui_2078 (A0A0W0XUQ6)
  a 1,2-diacyl-sn-glycero-3-phosphate + CTP + H(+) = a CDP-1,2-diacyl-sn-glycerol + diphosphate [RHEA:16229]

Pathway: CDP-diacylglycerol biosynthesis (phospholipid metabolism) in Legionella quinlivanii.
